L484_027201 targets (part 1 of 2)
Morus notabilis, PlantRegMap

Method: promoter motif matches that lie in conserved elements or pass the FunTFBS conservation filter

Targets with a functional binding site (FunTFBS) (458):
CDPK-related, Early, G-type, hypothetical, L484_000843, L484_000867, L484_000979, L484_000982, L484_001004, L484_001106, L484_001347, L484_001356, L484_001363, L484_001385, L484_001403, L484_001547, L484_001553, L484_001563, L484_001570, L484_001577, L484_001604, L484_001798, L484_001840, L484_001975, L484_001977,
L484_002027, L484_002129, L484_002230, L484_002232, L484_002265, L484_002302, L484_002318, L484_002343, L484_002424, L484_002442, L484_002617, L484_002650, L484_002714, L484_002734, L484_002891, L484_002975, L484_003063, L484_003212, L484_003319, L484_003369, L484_003456, L484_003555, L484_003559, L484_003569, L484_003605,
L484_003661, L484_003712, L484_003772, L484_003804, L484_003820, L484_003830, L484_003948, L484_004026, L484_004128, L484_004252, L484_004262, L484_004326, L484_004365, L484_004377, L484_004477, L484_004487, L484_004488, L484_004495, L484_004508, L484_004589, L484_004679, L484_004684, L484_004871, L484_005214, L484_005323,
L484_005347, L484_005418, L484_005428, L484_005443, L484_005563, L484_005599, L484_005672, L484_005720, L484_005760, L484_005857, L484_005867, L484_006066, L484_006164, L484_006305, L484_006338, L484_006392, L484_006414, L484_006546, L484_006695, L484_006707, L484_006874, L484_006904, L484_007127, L484_007202, L484_007230,
L484_007239, L484_007255, L484_007296, L484_007341, L484_007389, L484_007453, L484_007563, L484_007660, L484_007697, L484_007770, L484_007797, L484_007878, L484_007907, L484_007973, L484_008040, L484_008098, L484_008181, L484_008210, L484_008419, L484_008422, L484_008427, L484_008500, L484_008531, L484_008699, L484_008716,
L484_008733, L484_008960, L484_008961, L484_008968, L484_008981, L484_008998, L484_009053, L484_009057, L484_009070, L484_009089, L484_009090, L484_009100, L484_009332, L484_009349, L484_009408, L484_009411, L484_009641, L484_009885, L484_009984, L484_010008, L484_010023, L484_010161, L484_010180, L484_010207, L484_010254,
L484_010270, L484_010291, L484_010484, L484_010722, L484_010731, L484_010751, L484_010837, L484_010867, L484_011006, L484_011012, L484_011075, L484_011176, L484_011267, L484_011315, L484_011316, L484_011352, L484_011361, L484_011362, L484_011406, L484_011435, L484_011445, L484_011448, L484_011587, L484_011623, L484_011633,
L484_011859, L484_011947, L484_012015, L484_012016, L484_012077, L484_012291, L484_012293, L484_012303, L484_012329, L484_012390, L484_012464, L484_012521, L484_012528, L484_012530, L484_012676, L484_012742, L484_012821, L484_012869, L484_012883, L484_012914, L484_012972, L484_013347, L484_013373, L484_013574, L484_013635,
L484_013770, L484_013791, L484_013935, L484_013953, L484_014179, L484_014218, L484_014261, L484_014299, L484_014345, L484_014474, L484_014502, L484_014589, L484_014630, L484_014631, L484_014664, L484_014677, L484_014705, L484_014770, L484_014813, L484_014881, L484_014910, L484_014944, L484_015006, L484_015172, L484_015197,
L484_015227, L484_015228, L484_015239, L484_015241, L484_015314, L484_015393, L484_015411, L484_015434, L484_015454, L484_015524, L484_015569, L484_015586, L484_015737, L484_015739, L484_015777, L484_015835, L484_015851, L484_015875, L484_015881, L484_016168, L484_016241, L484_016310, L484_016396, L484_016447, L484_016527,
L484_016558, L484_016647, L484_016728, L484_016829, L484_016834, L484_016847, L484_016939, L484_016949, L484_016958, L484_017079, L484_017082, L484_017265, L484_017330, L484_017360, L484_017377, L484_017400, L484_017431, L484_017528, L484_017638, L484_017645, L484_017739, L484_017814, L484_017815, L484_017828, L484_017882,
L484_017980, L484_018145, L484_018152, L484_018161, L484_018222, L484_018227, L484_018272, L484_018328, L484_018405, L484_018589, L484_018747, L484_018814, L484_018986, L484_018996, L484_019026, L484_019030, L484_019048, L484_019091, L484_019162, L484_019243, L484_019278, L484_019316, L484_019317, L484_019341, L484_019501,
L484_019636, L484_019652, L484_019680, L484_019736, L484_019758, L484_019785, L484_019792, L484_019796, L484_019798, L484_019827, L484_019922, L484_019976, L484_020049, L484_020131, L484_020171, L484_020184, L484_020225, L484_020240, L484_020415, L484_020448, L484_020449, L484_020462, L484_020515, L484_020521, L484_020619,
L484_020778, L484_020828, L484_020861, L484_021029, L484_021058, L484_021169, L484_021213, L484_021287, L484_021421, L484_021464, L484_021470, L484_021481, L484_021504, L484_021512, L484_021565, L484_021612, L484_021625, L484_021637, L484_021654, L484_021772, L484_021818, L484_021820, L484_022032, L484_022107, L484_022173,
L484_022268, L484_022519, L484_022554, L484_022597, L484_022609, L484_022622, L484_022643, L484_022650, L484_022723, L484_022779, L484_022894, L484_022936, L484_022961, L484_023154, L484_023171, L484_023220, L484_023234, L484_023326, L484_023345, L484_023370, L484_023377, L484_023441, L484_023442, L484_023449, L484_023450,
L484_023456, L484_023490, L484_023521, L484_023522, L484_023581, L484_023595, L484_023727, L484_023729, L484_023785, L484_023809, L484_023836, L484_023974, L484_024085, L484_024187, L484_024209, L484_024213, L484_024238, L484_024309, L484_024334, L484_024408, L484_024454, L484_024538, L484_024575, L484_024597, L484_024629,
L484_024647, L484_024702, L484_024784, L484_024792, L484_024820, L484_024859, L484_025132, L484_025203, L484_025341, L484_025382, L484_025383, L484_025427, L484_025518, L484_025531, L484_025601, L484_025615, L484_025652, L484_025686, L484_025789, L484_025827, L484_025863, L484_025971, L484_026086, L484_026120, L484_026245,
L484_026273, L484_026334, L484_026363, L484_026478, L484_026492, L484_026533, L484_026582, L484_026712, L484_026728, L484_026900, L484_026910, L484_026936, L484_026963, L484_026968, L484_027055, L484_027155, L484_027259, L484_027324, L484_027328, L484_027348, L484_027434, L484_027577, L484_027713, L484_027714, L484_027789,
L484_027820, L484_027822, L484_027825, L484_027900, L484_027914, L484_027963, L484_028048, Ubiquitin-60S

Targets with a motif in a conserved element (2630):
L484_011186, L484_022162, L484_025894, L484_004618, L484_024478, L484_014632, L484_021784, L484_013616, L484_007261, L484_020759, L484_019025, L484_018150, L484_017524, L484_003011, L484_020724, L484_009574, L484_016813, L484_023199, L484_005729, L484_027413, L484_025678, L484_006025, L484_007326, L484_015533, L484_015130,
L484_007070, L484_003020, L484_009600, L484_026802, Probable, L484_022202, L484_010745, L484_025885, L484_013861, L484_007728, L484_014582, L484_001139, L484_020030, L484_018626, L484_024134, L484_005025, L484_010852, L484_025173, L484_001095, L484_021381, L484_026673, L484_003271, L484_007207, L484_011868, L484_007706,
L484_025646, L484_026249, L484_004469, L484_027451, L484_007764, L484_026136, L484_025429, L484_021133, L484_017663, L484_023068, L484_013416, L484_016090, L484_017006, L484_016769, L484_021336, L484_025210, L484_013061, L484_012020, L484_007252, L484_019845, L484_009294, L484_003613, L484_021026, L484_021925, L484_023141,
L484_003176, L484_004820, L484_007211, L484_001720, L484_012021, L484_011703, L484_019347, L484_003478, L484_026954, L484_015382, L484_005493, Aquaporin, L484_017013, L484_014101, L484_014204, L484_022084, L484_024953, L484_015204, L484_012366, L484_022165, L484_022352, L484_018133, L484_023499, L484_005626, L484_019974,
L484_009455, L484_017755, L484_023818, L484_026897, L484_020994, L484_005915, L484_003684, L484_015928, L484_012352, L484_008038, L484_011672, L484_005171, L484_023569, L484_003671, L484_012310, L484_005500, L484_024154, L484_006166, L484_022179, L484_011122, L484_008131, L484_003895, L484_008938, L484_004553, L484_002298,
L484_022557, L484_008304, L484_015709, L484_007125, L484_004716, L484_005969, L484_011257, L484_021276, L484_010575, L484_004962, L484_009167, L484_018966, L484_020708, L484_002231, L484_012106, L484_027190, L484_027671, L484_025801, L484_005398, L484_024673, L484_005310, L484_009060, L484_026604, L484_002889, L484_021645,
L484_023277, L484_006633, L484_016153, L484_028088, L484_004072, L484_025086, L484_026252, L484_028037, L484_000914, L484_027320, L484_022454, L484_016316, L484_001535, L484_008942, L484_024087, L484_002814, L484_018063, L484_025175, L484_011688, L484_001082, L484_020845, L484_000687, L484_021660, L484_021734, L484_003819,
L484_024705, L484_023970, L484_025152, L484_024399, L484_018821, L484_009397, L484_006407, L484_003012, L484_006772, L484_004857, L484_007958, L484_000931, L484_023857, L484_012679, L484_007686, L484_018373, L484_024030, L484_015981, L484_015600, L484_024325, L484_025643, L484_017206, L484_018844, L484_010329, L484_013156,
L484_015304, L484_018465, L484_002472, L484_022573, L484_026152, L484_016233, L484_003229, L484_004666, L484_014089, L484_014011, L484_022623, L484_022699, L484_005506, L484_015555, L484_010951, L484_006040, L484_020464, L484_011535, L484_024364, L484_013148, L484_007021, L484_007778, L484_000795, L484_008359, L484_006168,
L484_003623, L484_005589, L484_002593, L484_021308, L484_010557, L484_010608, L484_008824, L484_015901, L484_022330, L484_024443, L484_011872, L484_013598, L484_012834, L484_012719, L484_008909, L484_026259, L484_003222, L484_011145, L484_017742, L484_021385, L484_016391, L484_024803, L484_025635, L484_003064, L484_020341,
L484_013067, L484_003349, L484_008876, L484_018839, L484_014124, L484_010277, L484_009579, L484_002479, L484_005026, L484_015891, L484_015219, L484_021285, L484_014541, L484_019247, L484_000840, L484_003490, L484_022919, L484_003641, L484_015719, L484_002778, L484_016283, L484_019077, L484_018880, L484_016389, L484_017260,
L484_007333, L484_020534, L484_013324, ADP-ribosylation, L484_016523, L484_024561, L484_013245, L484_022937, L484_020440, L484_003941, L484_002147, L484_023822, L484_025162, L484_005849, L484_027185, L484_012405, L484_027265, L484_012993, L484_015122, L484_018625, L484_004480, L484_017810, L484_012082, L484_006046, L484_025248,
L484_003576, L484_014754, L484_017990, L484_017107, L484_011817, L484_019211, L484_022367, L484_002509, L484_014115, L484_008224, L484_023655, L484_018147, L484_014194, L484_005476, L484_004282, L484_005135, L484_002988, L484_020664, L484_024979, L484_008826, L484_004581, L484_023894, L484_012640, L484_023438, L484_001870,
L484_006817, L484_001946, L484_020191, L484_013820, L484_009290, L484_005202, L484_023552, L484_008750, L484_008446, L484_019528, L484_013400, L484_018228, L484_027279, L484_002385, L484_012860, L484_007008, L484_011166, L484_002236, L484_027633, L484_019352, L484_005315, L484_009690, L484_021281, L484_011066, L484_021209,
L484_024265, L484_012304, L484_023983, L484_009127, L484_001739, L484_016678, L484_003754, L484_017985, L484_020742, L484_008586, L484_007772, L484_012873, L484_010491, L484_001918, L484_001672, L484_003144, L484_006217, L484_000872, L484_027471, L484_003678, L484_026394, L484_024358, L484_009610, L484_025333, L484_022414,
L484_008549, L484_010495, L484_009810, L484_022131, L484_002335, L484_004814, L484_023324, L484_015216, L484_002145, L484_023461, L484_014182, L484_015106, L484_019790, L484_010998, L484_008896, L484_002503, L484_015303, L484_024545, L484_026609, L484_019962, L484_018017, L484_027260, L484_017314, L484_027560, L484_020289,
L484_013093, L484_008822, L484_026634, L484_027196, L484_007535, L484_004509, L484_001386, L484_015358, L484_019022, L484_021798, L484_022326, L484_018034, L484_006819, L484_021594, L484_015855, L484_025985, L484_002287, L484_006929, L484_012740, L484_015315, L484_025668, L484_021766, L484_011629, L484_025754, L484_014113,
L484_011042, Uncharacterized, L484_001100, L484_012319, L484_009630, L484_014991, L484_026015, L484_001399, L484_021647, L484_002658, L484_009854, L484_009401, L484_021561, L484_002142, L484_009827, L484_012168, L484_007378, L484_016810, L484_023760, L484_015005, L484_006893, L484_017140, L484_017669, L484_027223, L484_009975,
L484_014398, L484_003466, L484_025147, L484_001769, L484_005798, L484_012469, L484_015035, L484_016149, L484_008323, L484_020517, L484_022278, L484_020520, L484_015865, L484_023231, L484_026190, L484_022960, L484_003167, L484_024155, L484_012472, L484_001693, L484_022069, L484_007993, L484_020561, L484_005779, L484_006911,
L484_003869, L484_024876, L484_005516, L484_001145, L484_004048, L484_025077, L484_010012, L484_013129, L484_018207, L484_012907, L484_026198, L484_027254, L484_023895, L484_011634, L484_018143, L484_007681, L484_024544, L484_018347, L484_006006, L484_025560, L484_013096, L484_006825, L484_006408, L484_018985, L484_005664,
L484_003961, L484_025225, L484_019038, L484_021468, L484_016779, L484_027514, L484_025013, L484_012655, L484_002275, L484_024175, L484_009546, Superoxide, L484_011489, L484_004309, L484_027193, L484_021578, L484_012410, L484_014675, L484_006604, L484_020320, L484_027253, L484_012063, L484_024956, L484_005120, L484_016362,
L484_000730, L484_021208, L484_003806, L484_022054, L484_006567, L484_001199, L484_017235, L484_012370, L484_019087, L484_008165, L484_016253, L484_008412, L484_019938, Beta-glucosidase, L484_015779, L484_004292, L484_022362, L484_007470, L484_023525, L484_018647, L484_005561, L484_004538, L484_006444, L484_009556, L484_005240,
L484_002059, L484_013298, L484_006389, L484_007589, L484_003289, L484_026364, L484_025671, L484_002603, L484_020003, L484_001945, L484_001957, L484_008717, L484_023358, L484_022859, L484_016706, L484_016791, L484_022090, L484_018358, L484_009608, L484_007141, L484_000998, L484_006226, L484_027767, L484_021989, L484_001649,
L484_001764, L484_014994, L484_026266, L484_014667, L484_001566, L484_024096, L484_010934, L484_015705, L484_024757, L484_020769, L484_016908, L484_025501, L484_019454, L484_010140, L484_017016, L484_016516, L484_027716, L484_005206, L484_014406, L484_012344, L484_012111, L484_022975, L484_001950, L484_025198, L484_025124,
L484_016697, L484_020741, L484_024778, L484_002720, L484_017494, L484_025535, L484_020190, L484_003003, L484_015839, L484_008044, L484_008161, L484_005239, L484_004238, L484_006569, L484_018171, L484_011754, L484_011680, L484_007869, L484_027524, L484_006908, L484_010241, L484_017848, L484_019273, L484_015651, L484_021607,
L484_017346, L484_027955, L484_027130, L484_001175, L484_012545, L484_012690, L484_015324, L484_026281, L484_017649, L484_014470, L484_027873, L484_020820, L484_008001, L484_021780, L484_010345, L484_007645, L484_025810, L484_025907, L484_006871, L484_004652, L484_027384, L484_011356, L484_015893, L484_027152, L484_004031,
L484_017466, L484_017441, L484_015972, L484_013363, L484_013250, L484_013235, L484_011867, L484_026690, L484_027584, L484_002280, L484_011553, L484_014854, L484_020403, L484_021976, L484_008689, L484_008574, L484_016313, L484_014509, L484_003946, L484_014246, L484_018942, L484_017715, L484_018093, L484_026280, L484_027861,
L484_011286, L484_023542, L484_008128, L484_023719, L484_026828, L484_011980, L484_017964, L484_017607, L484_010391, L484_010967, L484_006661, L484_007732, L484_022333, L484_025009, L484_019301, L484_014546, L484_024987, L484_004954, L484_007822, L484_015019, L484_002296, L484_005945, L484_006415, L484_023845, L484_009103,
L484_027346, L484_010847, L484_003526, L484_008192, L484_019915, L484_006161, L484_014846, L484_025151, L484_005444, L484_026482, L484_009621, L484_009074, L484_012157, L484_007666, L484_006467, L484_007083, L484_021805, L484_006651, L484_007538, L484_016442, L484_009235, L484_008457, L484_016937, L484_012367, L484_006946,
L484_014241, L484_021161, L484_003708, L484_022327, L484_007238, L484_010820, L484_016515, L484_022549, L484_021034, L484_003844, L484_003952, L484_014256, L484_008631, L484_002640, L484_022212, L484_011354, L484_021523, L484_019622, L484_020179, L484_025845, L484_011986, L484_011901, L484_024471, L484_005058, L484_009528,
L484_013573, L484_021384, L484_023448, L484_024249, L484_005907, L484_006652, L484_024083, L484_012079, Serine/threonine-protein, L484_022571, L484_012237, L484_020817, L484_017488, L484_026876, L484_004655, L484_010507, L484_006176, L484_028030, L484_014317, L484_023641, L484_012454, L484_002890, L484_016862, L484_021701, L484_019041,
L484_025691, L484_028087, L484_016719, L484_008936, L484_007315, L484_016040, L484_013215, L484_002126, L484_019902, L484_005972, L484_003079, L484_003902, L484_022441, L484_010323, L484_014392, L484_009601, L484_006478, L484_018660, L484_016295, L484_011556, L484_025415, L484_012833, L484_001695, L484_023676, L484_008626,
L484_008447, L484_019462, L484_008434, L484_024290, L484_004255, L484_004824, L484_014137, L484_017019, L484_022475, L484_021119, L484_002829, L484_015570, L484_002813, L484_008325, L484_021779, L484_008261, L484_004828, L484_016665, L484_021769, L484_007676, L484_015194, L484_024311, L484_005813, L484_005198, L484_016770,
L484_021305, L484_026896, L484_013360, L484_023303, L484_021283, L484_016038, L484_015157, L484_000776, L484_015623, L484_020487, L484_017478, L484_013505, L484_022294, L484_015752, L484_007395, L484_023738, L484_024639, L484_015051, L484_007530, L484_002572, L484_014097, L484_012958, L484_008392, L484_022065, L484_026035,
L484_004840, L484_020005, L484_015359, L484_004090, L484_023017, L484_003233, L484_005872, L484_013212, L484_022810, L484_019825, L484_004156, L484_013202, L484_007082, L484_014099, L484_019738, L484_018202, L484_010632, L484_001997, L484_010627, L484_009407, L484_016278, L484_012718, L484_004983, L484_017767, L484_017237,
L484_022446, L484_012365, L484_012008, L484_015486, L484_009014, L484_020280, L484_007943, L484_019893, L484_022331, L484_016875, L484_001658, L484_013007, L484_003327, L484_018377, L484_022271, L484_009763, L484_000896, L484_004758, L484_024768, Major, L484_021671, L484_011649, L484_004236, L484_023603, L484_027509,
L484_016549, L484_010009, L484_008603, L484_023396, L484_023127, L484_025855, L484_010779, L484_001083, L484_019021, L484_002062, L484_023486, L484_014557, L484_002695, L484_017664, L484_020469, L484_003384, L484_001951, L484_020409, L484_005167, L484_009962, L484_018940, L484_024731, L484_014457, L484_009132, L484_016607,
L484_008851, L484_008958, L484_017771, L484_022429, L484_002384, L484_017863, L484_007729, L484_017489, L484_007368, L484_024997, L484_024596, L484_008534, L484_008056, L484_022642, L484_019485, L484_007452, L484_018176, L484_013145, L484_010730, L484_015502, L484_003443, L484_008732, L484_000929, L484_006321, L484_021491,
L484_003180, L484_021455, L484_001774, L484_006991, Glycinin, L484_025078, L484_010903, L484_015903, L484_019280, L484_021497, L484_025405, L484_026508, L484_026099, L484_027003, L484_012116, L484_020027, L484_026141, L484_012696, L484_001516, L484_008676, L484_008311, L484_018408, L484_023266, L484_007401, L484_021918,
L484_005051, L484_019912, L484_006182, L484_018819, L484_011656, L484_007232, L484_014882, L484_018453, L484_003718, L484_018208, L484_007641, L484_009537, L484_002608, L484_004519, L484_001264, L484_014060, L484_002222, L484_021924, L484_008567, L484_013789, L484_005037, L484_008025, L484_020635, L484_004870, L484_009043,
L484_023049, L484_023327, L484_019419, L484_025591, L484_021067, L484_025612, L484_016328, L484_017703, L484_015183, L484_025996, L484_013138, L484_025500, L484_027697, L484_025514, L484_013824, L484_014240, L484_019572, L484_003693, L484_006187, L484_001996, L484_014757, L484_009347, L484_008378, L484_005975, L484_026114,
L484_027298, L484_011695, L484_014864, L484_014213, L484_020715, L484_006744, L484_009534, L484_022312, L484_015776, L484_008372, L484_024387, L484_021182, L484_010252, L484_000984, L484_009007, L484_022840, L484_022611, L484_024567, L484_017281, L484_026231, L484_013790, L484_005562, L484_024476, L484_026111, L484_024064,
L484_014139, Floral, L484_001044, L484_011558, L484_004771, L484_025067, L484_020061, L484_025542, L484_004312, L484_026711, L484_019183, L484_004969, L484_016915, L484_004855, L484_027365, L484_026270, L484_017290, L484_020821, L484_020078, L484_016469, L484_024891, L484_018353, L484_010400, L484_016610, L484_027615,
L484_002404, L484_023701, L484_020921, L484_007199, L484_022450, L484_014410, L484_007118, L484_003235, L484_010225, L484_019239, L484_006637, L484_016351, L484_020836, L484_014434, L484_021396, L484_020808, L484_017726, L484_012845, L484_027718, L484_005656, L484_015099, L484_014208, L484_027688, L484_027670, L484_002920
